# Fructose and mannose metabolism - Bathymodiolus thermophilus thioautotrophic gill symbiont
KEGG pathway bthg00051
Organism: Bathymodiolus thermophilus thioautotrophic gill symbiont (Prokaryotes > Bacteria > other Gammaproteobacteria > unclassified Gammaproteobacteria)
Genes are placed on KEGG's reference pathway by orthology. The organism may not use every step.
Class: Metabolism > Carbohydrate metabolism

Reactions
- D-Mannose 6-phosphate <=> D-Mannose 1-phosphate (R01818, EC 5.4.2.8). Catalysed by phosphomannomutase / phosphoglucomutase: MS2017_0894.
- D-Fructose 6-phosphate => D-Fructose 1,6-bisphosphate. ATP + D-Fructose 6-phosphate <=> ADP + D-Fructose 1,6-bisphosphate (R00756, EC 2.7.1.11). Catalysed by ATP-dependent phosphofructokinase / diphosphate-dependent phosphofructokinase: MS2017_2038.
- D-Fructose 6-phosphate <=> D-Fructose 1,6-bisphosphate. Diphosphate + D-Fructose 6-phosphate <=> Orthophosphate + D-Fructose 1,6-bisphosphate (R00764, EC 2.7.1.90). Catalysed by ATP-dependent phosphofructokinase / diphosphate-dependent phosphofructokinase: MS2017_2038.
- D-Fructose 1,6-bisphosphate <=> D-Glyceraldehyde 3-phosphate. D-Fructose 1,6-bisphosphate <=> Glycerone phosphate + D-Glyceraldehyde 3-phosphate (R01068, EC 4.1.2.13). Catalysed by fructose-bisphosphate aldolase, class II: MS2017_2086.
- D-Glyceraldehyde 3-phosphate <=> Glycerone phosphate (R01015, EC 5.3.1.1). Catalysed by triosephosphate isomerase (TIM): MS2017_2186.
- D-Fructose 1-phosphate <=> Glycerone phosphate + D-Glyceraldehyde (R02568, EC 4.1.2.13). Catalysed by fructose-bisphosphate aldolase, class II: MS2017_2086.
